Organism: Methylobacterium terrae. Proteins placed by automatic annotation (unreviewed entries).

Sub-pathway: 2,5-dioxopentanoate from D-glucarate
Step 2 of 2: 5-dehydro-4-deoxyglucarate dehydratase (EC 4.2.1.41). Genes: kdgD (DK419_15040, A0A2U8WMI1)
  5-dehydro-4-deoxy-D-glucarate + H(+) = 2,5-dioxopentanoate + CO2 + H2O [RHEA:24608]

Pathway: D-glucarate degradation (carbohydrate acid metabolism) in Methylobacterium terrae.
